Phosphatidylglycerol biosynthesis in Fructobacillus ficulneus

Class: Phospholipid metabolism. Proteins placed by automatic annotation (unreviewed entries).

Sub-pathway: phosphatidylglycerol from CDP-diacylglycerol
Step 1 of 2: CDP-diacylglycerol--glycerol-3-phosphate 1-phosphatidyltransferase (EC 2.7.8.5). Genes: FFIC_280150 (A0A0K8MHJ5)
  a CDP-1,2-diacyl-sn-glycerol + sn-glycerol 3-phosphate = a 1,2-diacyl-sn-glycero-3-phospho-(1'-sn-glycero-3'-phosphate) + CMP + H(+) [RHEA:12593]
